1,2-propanediol degradation in Parazoarcus communis

Class: Polyol metabolism. Proteins placed by automatic annotation (unreviewed entries).

Member: acetate kinase (EC 2.7.2.1). Genes: ackA (CEW83_03290, A0A2U8GN11)
  acetate + ATP = acetyl phosphate + ADP [RHEA:11352]
